Protein homeostasis > protein quality control > ribosome-associated chaperone activities
Cenchrus purpureus, MapMan bin assignment (PLAZA 5.0)

Identifier: 19.1.2
Parent bin: Protein homeostasis > protein quality control
Child terms with annotated genes: Protein homeostasis > protein quality control > ribosome-associated chaperone activities > NAC chaperone heterodimer (15); Protein homeostasis > protein quality control > ribosome-associated chaperone activities > co-chaperone (Jjj1) (3); Protein homeostasis > protein quality control > ribosome-associated chaperone activities > co-chaperone (ZRF) (1)

Protein homeostasis > protein quality control > ribosome-associated chaperone activities > NAC chaperone heterodimer (15):
- GWHGAORA054088
- GWHGAORA052250
- GWHGAORA005679
- GWHGAORA026031
- GWHGAORA020583
- GWHGAORA050231
- GWHGAORA038842
- GWHGAORA018341
- GWHGAORA040288
- GWHGAORA010790
- GWHGAORA005659
- GWHGAORA054211
- GWHGAORA025928
- GWHGAORA046193
- GWHGAORA043115

Protein homeostasis > protein quality control > ribosome-associated chaperone activities > co-chaperone (Jjj1) (3):
- GWHGAORA013716
- GWHGAORA013735
- GWHGAORA035301

Protein homeostasis > protein quality control > ribosome-associated chaperone activities > co-chaperone (ZRF) (1):
- GWHGAORA023335
